Protein ubiquitination in Penaeus monodon

Class: Protein modification. Proteins placed by automatic annotation (unreviewed entries).

Other members. Genes: TRAF6 (A0A097DC73), UAE1 (A0A1B2JLV6)
